Amino Acid Metabolism in Lentibacillus persicus DSM 22530
Subsystem of EMBL GEMs Lentibacillus persicus DSM 22530, a genome-scale metabolic model of Lentibacillus persicus DSM 22530. It holds 3 reactions and 3 genes.
The model file names no subsystems; reactions are grouped by the subsystem or pathway that their identifiers have in BiGG, VMH, KEGG or MetaCyc, so a group may be only a fragment of its pathway.

1. L-alanine dehydrogenase, EC 1.4.1.1
   L-Alanine + H2O + NAD+ => H+ + NADH + Ammonium + Pyruvate  (cytosol)
   Genes: WP_090086017.1

2. Pyridoxal-5-phosphate synthase
   Glyceraldehyde 3-phosphate + L-Glutamine + Alpha-D-Ribose 5-phosphate => L-Glutamate + H+ + 3 H2O + Phosphate + Pyridoxal 5'-phosphate  (cytosol)

3. Ornithine transacetylase, EC 2.3.1.35
   N2-Acetyl-L-ornithine + L-Glutamate <=> N-Acetyl-L-glutamate + Ornithine  (cytosol)
   Genes: WP_090080286.1 or WP_090080426.1